Organism: Arabidopsis thaliana
Source: PlantRegMap

Targets with a motif in open or footprinted chromatin (123):
scpl29, FBS4, RNS2, AT1G35220, OVA4, SVR7, ERF5, AT2G33710, ELF4-L1, AT1G27200, AT2G14110, RD19, AT4G09640, AT4G31740, C4H, AT2G03140, AT1G18850, AT1G15450, MC9, AT2G34610, AT4G39615, AT5G15420, AT1G72416, AT3G03320, AT5G03220,
ALDH22A1, AT4G14970, CKB3, EDL3, AT5G52330, AT4G26255, AT3G10780, AT5G64110, AT4G11970, PSAF, AT1G20820, AT4G39530, AT3G60490, AT2G25830, SDG4, AT4G26240, AT3G26380, AT2G38410, TCH2, PWP2, EGY2, FdC1, AT3G05670, AT4G38250, MSI3,
IAA18, LCAT3, AT5G43140, AT4G30650, AT2G26240, MCD1, AT1G11410, AT2G20635, FDM5, AT5G58480, RAD23B, AT5G47660, PSKR1, AT4G30670, PAP1, AT1G50630, AT2G22426, AT1G52343, AT1G76185, AT2G23790, AT4G39610, AT3G10770, PIA1, EMB2453, AT1G53560,
ATERDJ3B, NAC010, AT2G34480, NSP1, OLI2, VSP1, AT3G48180, AT5G05750, GolS6, CGL1, AT5G49015, CYP82C4, NSP5, SGR2, AT1G52347, AT4G35500, SPA3, DGD1, AT1G79660, AT3G26460, OASA1, AT5G42050, AT2G33830, AT5G47229, APEM9,
TAF4, AT4G10080, AT5G46060, AT3G15359, PAS1, CYP79F1, AT3G60180, CIPK13, AT5G25240, AT4G35985, AT1G77890, AT2G46550, PHYB, RIP3, GAMMA CAL1, CYP89A9, WRKY25, EMB3135, STO, MIR826a, AT4G28690, EXO70A2, THH1

Regulon: NAC066 targets
Transcription factor gene: AT3G61910
